Nucleotide Metabolism in Bartonella bovis 91 4
Subsystem of EMBL GEMs Bartonella bovis 91 4, a genome-scale metabolic model of Bartonella bovis 91 4. It holds 3 reactions and 3 genes.
The model file names no subsystems; reactions are grouped by the subsystem or pathway that their identifiers have in BiGG, VMH, KEGG or MetaCyc, so a group may be only a fragment of its pathway.

1. Adenylate kinase (Inorganic triphosphate) (ADK2), EC 2.7.4.3
   AMP + Inorganic triphosphate ⇌ ADP + Diphosphate  (cytosol)
   Genes: WP_010701312.1

2. CTP synthase  NH3 (CTPS1), EC 6.3.4.2
   ATP + Ammonium + UTP → ADP + CTP + 2 H+ + Phosphate  (cytosol)
   Genes: WP_010701054.1

3. 5-Methylcytosine aminohydrolase (MCSNAH), EC 3.5.4.1
   H+ + H2O + 5-Methylcytosine ⇌ Ammonium + Thymine  (cytosol)
   Genes: WP_010700736.1

Genes: WP_010701312.1, WP_010701054.1, WP_010700736.1